# Tryptophan metabolism - Rhinolophus hipposideros (lesser horseshoe bat)
KEGG pathway rhii00380
Organism: Rhinolophus hipposideros (lesser horseshoe bat) (Eukaryotes > Animals > Mammals > Chiroptera)
Derived from the reference map by orthology, which does not show that the pathway is active here.
Only part of this genome's gene assignments is listed here.
Class: Metabolism > Amino acid metabolism

Reactions
  L-Tryptophan => L-Formylkynurenine. L-Tryptophan + Oxygen <=> L-Formylkynurenine (R00678, EC 1.13.11.52). Catalysed by indoleamine 2,3-dioxygenase: IDO2 (308496635), IDO1 (308496959).
  2-Amino-3-carboxymuconate semialdehyde => 2-Aminomuconate semialdehyde. 2-Amino-3-carboxymuconate semialdehyde <=> 2-Aminomuconate semialdehyde + CO2 (R04323, EC 4.1.1.45). Catalysed by aminocarboxymuconate-semialdehyde decarboxylase: ACMSD (308499341).
  2-Aminomuconate semialdehyde => 2-Aminomuconate. 2-Aminomuconate semialdehyde + NAD+ + H2O <=> 2-Aminomuconate + H+ + NADH (R03889, EC 1.2.1.32). Catalysed by aminomuconate-semialdehyde dehydrogenase: ALDH8A1 (308495973).
  3-Hydroxyanthranilate => Cinnavalininate. 2 3-Hydroxyanthranilate + 4 Oxygen <=> Cinnavalininate + 2 Superoxide + 2 Hydrogen peroxide + 2 H+ (R02670, EC 1.11.1.6). Catalysed by catalase: CAT (308504386).
  Indole-3-acetaldehyde => Indole-3-acetate. Indole-3-acetaldehyde + NAD+ + H2O <=> Indole-3-acetate + NADH + H+ (R02678, EC 1.2.1.3). Catalysed by aldehyde dehydrogenase family 9 member A1: ALDH9A1 (308487756).
  L-Kynurenine => 4-(2-Aminophenyl)-2,4-dioxobutanoate. L-Kynurenine + 2-Oxoglutarate <=> 4-(2-Aminophenyl)-2,4-dioxobutanoate + L-Glutamate (R01956, EC 2.6.1.7). Catalysed by kynurenine---oxoglutarate transaminase / cysteine-S-conjugate beta-lyase / glutamine---phenylpyruvate transaminase: KYAT3 (308500548), KYAT1 (308504569); kynurenine/2-aminoadipate aminotransferase: AADAT (308509100).
  3-Hydroxy-L-kynurenine => 4-(2-Amino-3-hydroxyphenyl)-2,4-dioxobutanoate. 3-Hydroxy-L-kynurenine + 2-Oxoglutarate <=> 4-(2-Amino-3-hydroxyphenyl)-2,4-dioxobutanoate + L-Glutamate (R04171, EC 2.6.1.7). Catalysed by kynurenine---oxoglutarate transaminase / cysteine-S-conjugate beta-lyase / glutamine---phenylpyruvate transaminase: KYAT3, KYAT1; kynurenine/2-aminoadipate aminotransferase: AADAT.
  2-Oxoadipate => Glutaryl-CoA. 2-Oxoadipate + CoA + NAD+ <=> Glutaryl-CoA + CO2 + NADH + H+ (R01933, EC 1.2.1.-). Catalysed by dihydrolipoyl dehydrogenase: DLD (308510631).
  Crotonoyl-CoA => (S)-3-Hydroxybutanoyl-CoA. (S)-3-Hydroxybutanoyl-CoA <=> Crotonoyl-CoA + H2O (R03026, EC 4.2.1.17). Catalysed by enoyl-CoA hydratase: ECHS1 (308508377); enoyl-CoA hydratase / 3-hydroxyacyl-CoA dehydrogenase / 3,2-trans-enoyl-CoA isomerase: EHHADH (308507154); enoyl-CoA hydratase / long-chain 3-hydroxyacyl-CoA dehydrogenase: HADHA (308505869).
  (S)-3-Hydroxybutanoyl-CoA => Acetoacetyl-CoA. (S)-3-Hydroxybutanoyl-CoA + NAD+ <=> Acetoacetyl-CoA + NADH + H+ (R01975, EC 1.1.1.35). Catalysed by enoyl-CoA hydratase / 3-hydroxyacyl-CoA dehydrogenase / 3,2-trans-enoyl-CoA isomerase: EHHADH.
  5-Hydroxy-L-tryptophan => 5-Hydroxy-N-formylkynurenine. 5-Hydroxy-L-tryptophan + Oxygen <=> 5-Hydroxy-N-formylkynurenine (R02702, EC 1.13.11.52). Catalysed by indoleamine 2,3-dioxygenase: IDO2, IDO1.
  5-Hydroxyindoleacetaldehyde => 5-Hydroxyindoleacetate. 5-Hydroxyindoleacetaldehyde + NAD+ + H2O <=> 5-Hydroxyindoleacetate + H+ + NADH (R04903, EC 1.2.1.3). Catalysed by aldehyde dehydrogenase family 9 member A1: ALDH9A1.
  5-Hydroxyindoleacetaldehyde => 5-Hydroxyindoleacetate. 5-Hydroxyindoleacetaldehyde + Oxygen + H2O <=> 5-Hydroxyindoleacetate + Hydrogen peroxide (R04904, EC 1.2.3.1). Catalysed by aldehyde oxidase: LOC308498560 (308498560), LOC308498561 (308498561), LOC308498977 (308498977), LOC308498978 (308498978).
  Serotonin => Formyl-5-hydroxykynurenamine. Serotonin + Oxygen <=> Formyl-5-hydroxykynurenamine (R02909, EC 1.13.11.52). Catalysed by indoleamine 2,3-dioxygenase: IDO2, IDO1.
  Melatonin => Formyl-N-acetyl-5-methoxykynurenamine. Melatonin + Oxygen <=> Formyl-N-acetyl-5-methoxykynurenamine (R03628, EC 1.13.11.52). Catalysed by indoleamine 2,3-dioxygenase: IDO2, IDO1.
  Melatonin => 6-Hydroxymelatonin. Melatonin + [Reduced NADPH---hemoprotein reductase] + Oxygen <=> 6-Hydroxymelatonin + [Oxidized NADPH---hemoprotein reductase] + H2O (R03629, EC 1.14.14.1). Catalysed by cytochrome P450 family 1 subfamily A1: CYP1A1 (308497537); cytochrome P450 family 1 subfamily A2: CYP1A2 (308497724); cytochrome P450 family 1 subfamily B1: CYP1B1 (308505707).

Modules complete in this genome
  NAD biosynthesis, tryptophan => quinolinate => NAD (M00912)
